Metabolic network seed_Seed93061_3 of Staphylococcus aureus (strain NCTC 8325 / PS 47): one group of reactions.

- Isopentenyl-diphosphate delta3-delta2-isomerase (rxn00830): dimethylallyl diphosphate <=> isopentenyl diphosphate [cytoplasm]. Genes: peg.2476
- N-(5-Phospho-beta-D-ribosyl)anthranilate ketol-isomerase (rxn02508): 1-(2-carboxyphenylamino)-1-deoxy-D-ribulose 5-phosphate <=> N-(5-phospho-beta-D-ribosyl)anthranilate [cytoplasm]. Genes: peg.896
- N-(5'-Phospho-D-ribosylformimino)-5-amino-1- (5''-phospho-D-ribosyl)-4-imidazolecarboxamide ketol-isomerase (rxn03175): 1-(5-phospho-beta-D-ribosyl)-5-[(5-phospho-beta-D-ribosylamino)methylideneamino]imidazole-4-carboxamide <=> 5-[(5-phospho-1-deoxy-D-ribulos-1-ylimino)methylamino]-1-(5-phospho-beta-D-ribosyl)imidazole-4-carboxamide [cytoplasm]. Genes: peg.2850
- D-arabino-hex-3-ulose-6-phosphate isomerase (rxn03644): beta-D-fructose 6-phosphate <=> D-arabino-hex-3-ulose 6-phosphate [cytoplasm]. Genes: peg.540
- R03966 (rxn02788): (2E,4Z)-2-hydroxyhexa-2,4-dienedioate <=> 4-oxalocrotonate [cytoplasm]. Genes: peg.1300
- D-ribose-5-phosphate aldose-ketose-isomerase (rxn00777): alpha-D-ribofuranose 5-phosphate <=> D-ribulose 5-phosphate + 2 H(+) [cytoplasm]. Genes: peg.2465
- alpha-D-Glucose 6-phosphate ketol-isomerase (rxn01977): beta-D-glucose 6-phosphate <=> D-glucose 6-phosphate [cytoplasm]. Genes: peg.867
- beta-D-Glucose 6-phosphate ketol-isomerase (rxn02380): beta-D-glucose 6-phosphate <=> beta-D-fructose 6-phosphate [cytoplasm]. Genes: peg.867
- D-glucose-6-phosphate aldose-ketose-isomerase (rxn00558): beta-D-fructose 6-phosphate <=> D-glucose 6-phosphate [cytoplasm]. Genes: peg.867
- D-glyceraldehyde-3-phosphate aldose-ketose-isomerase (rxn00747): D-glyceraldehyde 3-phosphate <=> dihydroxyacetone phosphate [cytoplasm]. Genes: peg.766
- D-Galactose 6-phosphate ketol-isomerase (rxn02318): D-tagatofuranose 6-phosphate <=> alpha-D-galactose 6-phosphate [cytoplasm]. Genes: peg.2313 and peg.2314
- D-mannose-6-phosphate aldose-ketose-isomerase (rxn00559): beta-D-fructose 6-phosphate <=> alpha-D-mannose 6-phosphate [cytoplasm]. Genes: peg.2819 or peg.2254

Group: Isomerases: intramolecular oxidoreductases (EC 5.3)
